diacylglycerol and triacylglycerol biosynthesis in Laminaria digitata
Subsystem of phaeogem Laminaria digitata MALE, a genome-scale metabolic model of Laminaria digitata. It holds 6 reactions and 100 genes.

1. stearoyl-glycerol-3-phosphate O-acyltransferase (RXN-1381)
   an acyl-CoA + sn-glycerol 3-phosphate → a 2-lysophosphatidate + coenzyme A  (cytosol)
   Genes: (L_digitata_M_contig10047_5_1 and L_digitata_M_contig12809_6_1) or (L_digitata_M_contig61166_1_1) or (L_digitata_M_contig141907_1_1 and L_digitata_M_contig88795_1_1) or (L_digitata_M_contig4760_2_1) or (L_digitata_M_contig52387_1_1) or (L_digitata_M_contig10632_1_1) or (L_digitata_M_contig141907_1_1 and L_digitata_M_contig98503_1_1 and L_digitata_M_contig88795_1_1 and L_digitata_M_contig75273_1_1) or (L_digitata_M_contig10258_1_1) or (L_digitata_M_contig45329_1_2 and L_digitata_M_contig61166_1_1 and L_digitata_M_contig52080_1_1) or (L_digitata_M_contig76583_1_1 and L_digitata_M_contig10632_1_1) or (L_digitata_M_contig75273_1_1 and L_digitata_M_contig98503_1_1) or (L_digitata_M_contig76583_1_1) or (L_digitata_M_contig67_10_1) or (L_digitata_M_contig98503_1_1) or (L_digitata_M_contig88795_1_1) or (L_digitata_M_contig5089_2_1) or (L_digitata_M_contig141907_1_1) or (L_digitata_M_contig45329_1_2) or (L_digitata_M_contig56471_1_1) or (L_digitata_M_contig1240_3_1) or (L_digitata_M_contig57093_3_1 and L_digitata_M_contig26050_4_1 and L_digitata_M_contig7721_3_1) or (L_digitata_M_contig108504_1_1) or (L_digitata_M_contig102660_1_1 and L_digitata_M_contig10365_1_1) or (L_digitata_M_contig75273_1_1) or (L_digitata_M_contig124211_3_1) or (L_digitata_M_contig66444_1_1) or (L_digitata_M_contig154683_1_1) or (L_digitata_M_contig44546_1_1 and L_digitata_M_contig28755_3_1 and L_digitata_M_contig40230_1_3) or (L_digitata_M_contig38184_2_1) or (L_digitata_M_contig52080_1_1) or (L_digitata_M_contig23095_1_1) or (L_digitata_M_contig26050_4_1 and L_digitata_M_contig7721_3_1) or (L_digitata_M_contig57093_3_1) or (L_digitata_M_contig1683_6_1) or (L_digitata_M_contig16620_4_1) or (L_digitata_M_contig88279_1_1)

2. 1-acyl-sn-glycero-3-phosphate acyltransferase (RXN-1623)
   an acyl-CoA + a 2-lysophosphatidate → a phosphatidate + coenzyme A  (cytosol)
   Genes: (L_digitata_M_contig64904_1_1) or (L_digitata_M_contig2473_2_1) or (L_digitata_M_contig26783_1_1) or (L_digitata_M_contig5810_3_3) or (L_digitata_M_contig33460_1_1 and L_digitata_M_contig141203_1_1) or (L_digitata_M_contig44855_1_1) or (L_digitata_M_contig24232_1_2) or (L_digitata_M_contig78893_1_1) or (L_digitata_M_contig33460_1_1) or (L_digitata_M_contig26164_1_1) or (L_digitata_M_contig82471_1_1) or (L_digitata_M_contig28485_1_1 and L_digitata_M_contig10988_1_1) or (L_digitata_M_contig75817_1_1) or (L_digitata_M_contig88514_1_1) or (L_digitata_M_contig141203_1_1) or (L_digitata_M_contig27626_1_1 and L_digitata_M_contig78893_1_1) or (L_digitata_M_contig6080_1_2) or (L_digitata_M_contig27626_1_1) or (L_digitata_M_contig90160_2_1 and L_digitata_M_contig104236_1_1) or (L_digitata_M_contig98172_1_1) or (L_digitata_M_contig10988_1_1) or (L_digitata_M_contig69609_1_1) or (L_digitata_M_contig52053_1_1) or (L_digitata_M_contig77458_1_1) or (L_digitata_M_contig30751_1_1) or (L_digitata_M_contig75817_1_1 and L_digitata_M_contig52053_1_1 and L_digitata_M_contig26783_1_1) or (L_digitata_M_contig29500_3_1) or (L_digitata_M_contig132054_2_1) or (L_digitata_M_contig75724_2_1) or (L_digitata_M_contig118037_1_1) or (L_digitata_M_contig41131_3_1)

3. 3-sn-phosphatidate phosphohydrolase (PHOSPHATIDATE-PHOSPHATASE-RXN)
   a phosphatidate + H2O → a 1,2-diacyl-sn-glycerol + phosphate  (cytosol)
   Genes: (L_digitata_M_contig3216_1_1) or (L_digitata_M_contig21847_1_1) or (L_digitata_M_contig5753_2_2) or (L_digitata_M_contig2262_1_1) or (L_digitata_M_contig35306_1_1) or (L_digitata_M_contig43857_2_1 and L_digitata_M_contig16068_3_1) or (L_digitata_M_contig38435_1_1 and L_digitata_M_contig8637_7_1 and L_digitata_M_contig8637_6_1) or (L_digitata_M_contig12747_1_1) or (L_digitata_M_contig38435_1_1) or (L_digitata_M_contig8637_7_1) or (L_digitata_M_contig8637_6_1) or (L_digitata_M_contig6443_1_1) or (L_digitata_M_contig16068_2_1 and L_digitata_M_contig21847_1_1 and L_digitata_M_contig86812_1_1) or (L_digitata_M_contig95836_1_1) or (L_digitata_M_contig64035_1_1)

4. diacylglycerol O-acyltransferase (DIACYLGLYCEROL-O-ACYLTRANSFERASE-RXN)
   an acyl-CoA + a 1,2-diacyl-sn-glycerol → a triacyl-sn-glycerol + coenzyme A  (cytosol)
   Genes: (L_digitata_M_contig23400_1_1 and L_digitata_M_contig16395_1_2) or (L_digitata_M_contig61514_1_1 and L_digitata_M_contig6037_1_1) or (L_digitata_M_contig15411_2_1) or (L_digitata_M_contig16395_1_2) or (L_digitata_M_contig23400_1_1) or (L_digitata_M_contig74790_1_1) or (L_digitata_M_contig92115_1_1) or (L_digitata_M_contig12945_1_1) or (L_digitata_M_contig15328_1_1) or (L_digitata_M_contig61514_1_1) or (L_digitata_M_contig6037_1_1) or (L_digitata_M_contig110115_1_1 and L_digitata_M_contig59260_1_1) or (L_digitata_M_contig18310_1_1 and L_digitata_M_contig15411_2_1 and L_digitata_M_contig2299_1_1) or (L_digitata_M_contig33075_2_1) or (L_digitata_M_contig3827_1_1)

5. diacylglycerol kinase (CTP dependent) (RXN-12959)
   CTP + a 1,2-diacyl-sn-glycerol → CDP + a phosphatidate + H+  (cytosol)
   Genes: (L_digitata_M_contig33955_1_1) or (L_digitata_M_contig15906_2_1 and L_digitata_M_contig33955_1_1)

6. RXN-1641
   a phosphatidylcholine + a 1,2-diacyl-sn-glycerol → a triacyl-sn-glycerol + a 2-lysophosphatidylcholine  (cytosol)
   Genes: (L_digitata_M_contig50166_1_1) or (L_digitata_M_contig32656_1_1) or (L_digitata_M_contig6763_3_5)

Genes: L_digitata_M_contig23400_1_1, L_digitata_M_contig16395_1_2, L_digitata_M_contig61514_1_1, L_digitata_M_contig6037_1_1, L_digitata_M_contig15411_2_1, L_digitata_M_contig74790_1_1, L_digitata_M_contig92115_1_1, L_digitata_M_contig12945_1_1, L_digitata_M_contig15328_1_1, L_digitata_M_contig110115_1_1, L_digitata_M_contig59260_1_1, L_digitata_M_contig18310_1_1, L_digitata_M_contig2299_1_1, L_digitata_M_contig33075_2_1, L_digitata_M_contig3827_1_1, L_digitata_M_contig3216_1_1, L_digitata_M_contig21847_1_1, L_digitata_M_contig5753_2_2, L_digitata_M_contig2262_1_1, L_digitata_M_contig35306_1_1, L_digitata_M_contig43857_2_1, L_digitata_M_contig16068_3_1, L_digitata_M_contig38435_1_1, L_digitata_M_contig8637_7_1, L_digitata_M_contig8637_6_1, L_digitata_M_contig12747_1_1, L_digitata_M_contig6443_1_1, L_digitata_M_contig16068_2_1, L_digitata_M_contig86812_1_1, L_digitata_M_contig95836_1_1, L_digitata_M_contig64035_1_1, L_digitata_M_contig33955_1_1, L_digitata_M_contig15906_2_1, L_digitata_M_contig10047_5_1, L_digitata_M_contig12809_6_1, L_digitata_M_contig61166_1_1, L_digitata_M_contig141907_1_1, L_digitata_M_contig88795_1_1, L_digitata_M_contig4760_2_1, L_digitata_M_contig52387_1_1, L_digitata_M_contig10632_1_1, L_digitata_M_contig98503_1_1, L_digitata_M_contig75273_1_1, L_digitata_M_contig10258_1_1, L_digitata_M_contig45329_1_2, L_digitata_M_contig52080_1_1, L_digitata_M_contig76583_1_1, L_digitata_M_contig67_10_1, L_digitata_M_contig5089_2_1, L_digitata_M_contig56471_1_1, L_digitata_M_contig1240_3_1, L_digitata_M_contig57093_3_1, L_digitata_M_contig26050_4_1, L_digitata_M_contig7721_3_1, L_digitata_M_contig108504_1_1, L_digitata_M_contig102660_1_1, L_digitata_M_contig10365_1_1, L_digitata_M_contig124211_3_1, L_digitata_M_contig66444_1_1, L_digitata_M_contig154683_1_1, L_digitata_M_contig44546_1_1, L_digitata_M_contig28755_3_1, L_digitata_M_contig40230_1_3, L_digitata_M_contig38184_2_1, L_digitata_M_contig23095_1_1, L_digitata_M_contig1683_6_1, L_digitata_M_contig16620_4_1, L_digitata_M_contig88279_1_1, L_digitata_M_contig64904_1_1, L_digitata_M_contig2473_2_1, L_digitata_M_contig26783_1_1, L_digitata_M_contig5810_3_3, L_digitata_M_contig33460_1_1, L_digitata_M_contig141203_1_1, L_digitata_M_contig44855_1_1, L_digitata_M_contig24232_1_2, L_digitata_M_contig78893_1_1, L_digitata_M_contig26164_1_1, L_digitata_M_contig82471_1_1, L_digitata_M_contig28485_1_1, L_digitata_M_contig10988_1_1, L_digitata_M_contig75817_1_1, L_digitata_M_contig88514_1_1, L_digitata_M_contig27626_1_1, L_digitata_M_contig6080_1_2, L_digitata_M_contig90160_2_1, L_digitata_M_contig104236_1_1, L_digitata_M_contig98172_1_1, L_digitata_M_contig69609_1_1, L_digitata_M_contig52053_1_1, L_digitata_M_contig77458_1_1, L_digitata_M_contig30751_1_1, L_digitata_M_contig29500_3_1, L_digitata_M_contig132054_2_1, L_digitata_M_contig75724_2_1, L_digitata_M_contig118037_1_1, L_digitata_M_contig41131_3_1, L_digitata_M_contig50166_1_1, L_digitata_M_contig32656_1_1, L_digitata_M_contig6763_3_5